Pathway: Valine, leucine and isoleucine biosynthesis - Sphingobacterium faecium
KEGG pathway sfae00290
Organism: Sphingobacterium faecium (Prokaryotes > Bacteria > Bacteroidota > Sphingobacterium)
Genes are placed on KEGG's reference pathway by orthology. The organism may not use every step.
Class: Metabolism > Amino acid metabolism

[Valine/isoleucine biosynthesis, pyruvate => valine / 2-oxobutanoate => isoleucine (module M00019, complete in this genome)]
Step 1: Pyruvate => (S)-2-Acetolactate. (S)-2-Acetolactate + CO2 <=> 2 Pyruvate (R00226, EC 2.2.1.6). Catalysed by acetolactate synthase I/II/III large subunit: ilvB (MUK51_21225); acetolactate synthase I/III small subunit: ilvN (MUK51_21220).
Step 2: (S)-2-Acetolactate <=> 3-Hydroxy-3-methyl-2-oxobutanoic acid (R05071, EC 1.1.1.86). Catalysed by ketol-acid reductoisomerase: ilvC (MUK51_21210).
Step 3: 3-Hydroxy-3-methyl-2-oxobutanoic acid <=> (R)-2,3-Dihydroxy-3-methylbutanoate. (R)-2,3-Dihydroxy-3-methylbutanoate + NADP+ <=> 3-Hydroxy-3-methyl-2-oxobutanoic acid + NADPH + H+ (R04440, EC 1.1.1.86). Catalysed by ketol-acid reductoisomerase: ilvC.
* Alternative to steps 2-3: (S)-2-Acetolactate => (R)-2,3-Dihydroxy-3-methylbutanoate. (R)-2,3-Dihydroxy-3-methylbutanoate + NADP+ <=> (S)-2-Acetolactate + NADPH + H+ (R04439, EC 1.1.1.86). Catalysed by ketol-acid reductoisomerase: ilvC.
Step 4: (R)-2,3-Dihydroxy-3-methylbutanoate => 3-Methyl-2-oxobutanoic acid. (R)-2,3-Dihydroxy-3-methylbutanoate <=> 3-Methyl-2-oxobutanoic acid + H2O (R04441, EC 4.2.1.9). Catalysed by dihydroxy-acid dehydratase: ilvD (MUK51_21230).
Step 5: 3-Methyl-2-oxobutanoic acid => L-Valine. L-Valine + 2-Oxoglutarate <=> 3-Methyl-2-oxobutanoic acid + L-Glutamate (R01214, EC 2.6.1.42). Catalysed by branched-chain amino acid aminotransferase: MUK51_00420, MUK51_03850, ilvE (MUK51_21235).
Step 6: New starting compound: 2-Oxobutanoate => (S)-2-Aceto-2-hydroxybutanoate. Pyruvate + 2-Oxobutanoate <=> (S)-2-Aceto-2-hydroxybutanoate + CO2 (R08648, EC 2.2.1.6). Catalysed by acetolactate synthase I/II/III large subunit: ilvB; acetolactate synthase I/III small subunit: ilvN.
Step 7: (S)-2-Aceto-2-hydroxybutanoate <=> (R)-3-Hydroxy-3-methyl-2-oxopentanoate (R05069, EC 1.1.1.86). Catalysed by ketol-acid reductoisomerase: ilvC.
Step 8: (R)-3-Hydroxy-3-methyl-2-oxopentanoate <=> (R)-2,3-Dihydroxy-3-methylpentanoate. (R)-2,3-Dihydroxy-3-methylpentanoate + NADP+ <=> (R)-3-Hydroxy-3-methyl-2-oxopentanoate + NADPH + H+ (R05068, EC 1.1.1.86). Catalysed by ketol-acid reductoisomerase: ilvC.
Step 9: (R)-2,3-Dihydroxy-3-methylpentanoate => (S)-3-Methyl-2-oxopentanoic acid. (R)-2,3-Dihydroxy-3-methylpentanoate <=> (S)-3-Methyl-2-oxopentanoic acid + H2O (R05070, EC 4.2.1.9). Catalysed by dihydroxy-acid dehydratase: ilvD.
Step 10: (S)-3-Methyl-2-oxopentanoic acid => L-Isoleucine. L-Isoleucine + 2-Oxoglutarate <=> (S)-3-Methyl-2-oxopentanoic acid + L-Glutamate (R02199, EC 2.6.1.42). Catalysed by branched-chain amino acid aminotransferase: MUK51_00420, MUK51_03850, ilvE.

[Leucine biosynthesis, 2-oxoisovalerate => 2-oxoisocaproate (module M00432, complete in this genome)]
Step 1: 3-Methyl-2-oxobutanoic acid + Acetyl-CoA => alpha-Isopropylmalate. alpha-Isopropylmalate + CoA <=> Acetyl-CoA + 3-Methyl-2-oxobutanoic acid + H2O (R01213, EC 2.3.3.13). Catalysed by 2-isopropylmalate synthase: MUK51_03060, MUK51_21180.
Step 2: alpha-Isopropylmalate <=> (2R,3S)-3-Isopropylmalate. alpha-Isopropylmalate <=> 2-Isopropylmaleate + H2O (R03968, EC 4.2.1.33). Catalysed by 3-isopropylmalate/(R)-2-methylmalate dehydratase large subunit: leuC (MUK51_21205); 3-isopropylmalate/(R)-2-methylmalate dehydratase small subunit: leuD (MUK51_21195). Then: (2R,3S)-3-Isopropylmalate <=> 2-Isopropylmaleate + H2O (R04001, EC 4.2.1.33). Catalysed by 3-isopropylmalate/(R)-2-methylmalate dehydratase large subunit: leuC; 3-isopropylmalate/(R)-2-methylmalate dehydratase small subunit: leuD.
Step 3: (2R,3S)-3-Isopropylmalate => 4-Methyl-2-oxopentanoate. (2R,3S)-3-Isopropylmalate + NAD+ <=> (2S)-2-Isopropyl-3-oxosuccinate + NADH + H+ (R04426, EC 1.1.1.85). Catalysed by 3-isopropylmalate dehydrogenase: leuB (MUK51_21185). Then: 4-Methyl-2-oxopentanoate + CO2 <=> (2S)-2-Isopropyl-3-oxosuccinate (R01652). Non-enzymatic.

[Isoleucine biosynthesis, pyruvate => 2-oxobutanoate (module M00535, partly present)]
Step 1: Pyruvate => (R)-2-Methylmalate. Reaction R07399. No gene is listed for this step.
Step 2: (R)-2-Methylmalate => 2-Methylmaleate. (R)-2-Methylmalate <=> 2-Methylmaleate + H2O (R03896, EC 4.2.1.35). Catalysed by 3-isopropylmalate/(R)-2-methylmalate dehydratase large subunit: leuC; 3-isopropylmalate/(R)-2-methylmalate dehydratase small subunit: leuD.
Step 3: 2-Methylmaleate => D-erythro-3-Methylmalate. 2-Methylmaleate + H2O <=> D-erythro-3-Methylmalate (R03898, EC 4.2.1.35). Catalysed by 3-isopropylmalate/(R)-2-methylmalate dehydratase large subunit: leuC; 3-isopropylmalate/(R)-2-methylmalate dehydratase small subunit: leuD.
Step 4: D-erythro-3-Methylmalate => 2-Oxobutanoate. 2-Oxobutanoate + CO2 + NADH + H+ <=> D-erythro-3-Methylmalate + NAD+ (R00994, EC 1.1.1.85). Catalysed by 3-isopropylmalate dehydrogenase: leuB.

[Further reactions]
* L-Threonine => 2-Oxobutanoate. L-Threonine <=> 2-Oxobutanoate + Ammonia (R00996, EC 4.3.1.19). Catalysed by threonine dehydratase: ilvA (MUK51_21175).
* 3-Methyl-2-oxobutanoic acid => L-Valine. L-Valine + H2O + NAD+ <=> 3-Methyl-2-oxobutanoic acid + Ammonia + NADH + H+ (R01434, EC 1.4.1.9). Catalysed by leucine dehydrogenase: MUK51_04125.
* (S)-3-Methyl-2-oxopentanoic acid => L-Isoleucine. L-Isoleucine + NAD+ + H2O <=> (S)-3-Methyl-2-oxopentanoic acid + Ammonia + NADH + H+ (R02196, EC 1.4.1.9). Catalysed by leucine dehydrogenase: MUK51_04125.
* L-Leucine <=> 4-Methyl-2-oxopentanoate. L-Leucine + H2O + NAD+ <=> 4-Methyl-2-oxopentanoate + Ammonia + NADH + H+ (R01088, EC 1.4.1.9). Catalysed by leucine dehydrogenase: MUK51_04125.
* L-Leucine <=> 4-Methyl-2-oxopentanoate. L-Leucine + 2-Oxoglutarate <=> 4-Methyl-2-oxopentanoate + L-Glutamate (R01090, EC 2.6.1.42). Catalysed by branched-chain amino acid aminotransferase: MUK51_00420, MUK51_03850, ilvE.

[Modules complete in this genome]
* Valine/isoleucine biosynthesis, pyruvate => valine / 2-oxobutanoate => isoleucine (M00019)
* Isoleucine biosynthesis, threonine => 2-oxobutanoate => isoleucine (M00570)
* Leucine biosynthesis, 2-oxoisovalerate => 2-oxoisocaproate (M00432)
